EMBL GEMs Ferrimonas marina DSM 16917: Murein Biosynthesis
Organism: Ferrimonas marina DSM 16917
12 reactions and 7 genes.
The model file names no subsystems; reactions are grouped by the subsystem or pathway that their identifiers have in BiGG, VMH, KEGG or MetaCyc, so a group may be only a fragment of its pathway.

1. Murein D,D-carboxypeptidase (murein5p3p) (periplasm) (MDDCP5pp), EC 3.4.16.4
   H2O + Two linked disacharide pentapeptide and tripeptide murein units (uncrosslinked, middle of chain) → D-Alanine + Two linked disacharide tetrapeptide and tripeptide murein units (uncrosslinked, middle of chain)  (periplasm)
   Genes: WP_067654536.1 or WP_067664316.1

2. Murein L,D-carboxypeptidase (murein4p3p) (periplasm) (MLDCP2Bpp), EC 3.4.17.13
   H2O + Two linked disacharide tetrapeptide and tripeptide murein units (uncrosslinked, middle of chain) → D-Alanine + Two linked disacharide tripeptide murein units (uncrosslinked, middle of chain)  (periplasm)

3. Murein polymerizing transglycosylase (MPTG)
   2 Undecaprenyl-diphospho-N-acetylmuramoyl-(N-acetylglucosamine)-L-ala-D-glu-meso-2,6-diaminopimeloyl-D-ala-D-ala [cytosol] → 2 H+ [cytosol] + 2 Undecaprenyl diphosphate [cytosol] + Two linked disacharide pentapeptide murein units (uncrosslinked, middle of chain) [periplasm]
   Genes: WP_067662444.1 or WP_067665865.1 or (WP_067662444.1 and WP_067664210.1) or (WP_067664210.1 and WP_067665865.1)

4. Murein crosslinking transpeptidase 1A:(A2pm->D-ala) (periplasm) (MCTP1App)
   Two linked disacharide pentapeptide murein units (uncrosslinked, middle of chain) → D-Alanine + Two disacharide linked murein units, pentapeptide crosslinked tetrapeptide (A2pm->D-ala) (middle of chain)  (periplasm)
   Genes: WP_067661588.1 or WP_067662444.1 or WP_067664309.1 or WP_067665865.1

5. Murein D,D-carboxypeptidase (murein5px4p) (periplasm) (MDDCP1pp), EC 3.4.16.4
   H2O + Two disacharide linked murein units, pentapeptide crosslinked tetrapeptide (A2pm->D-ala) (middle of chain) → D-Alanine + Two disacharide linked murein units, tetrapeptide corsslinked tetrapeptide (A2pm->D-ala) (middle of chain)  (periplasm)
   Genes: WP_067654536.1 or WP_067664316.1

6. Murein crosslinking transpeptidase 1B:(A2pm->A2pm) (periplasm) (MCTP1Bpp)
   Two linked disacharide pentapeptide murein units (uncrosslinked, middle of chain) → D-Alanyl-D-alanine + Two disacharide linked murein units, pentapeptide corsslinked tripeptide (A2pm->A2pm) (middle of chain)  (periplasm)
   Genes: WP_067662444.1 or WP_067665865.1

7. Murein D,D-carboxypeptidase (murein5p5p) (periplasm) (MDDCP3pp), EC 3.4.16.4
   H2O + Two linked disacharide pentapeptide murein units (uncrosslinked, middle of chain) → D-Alanine + Two linked disacharide pentapeptide and tetrapeptide murein units (uncrosslinked, middle of chain)  (periplasm)
   Genes: WP_067654536.1 or WP_067664316.1

8. Murein D,D-carboxypeptidase (murein5p4p) (periplasm) (MDDCP4pp), EC 3.4.16.4
   H2O + Two linked disacharide pentapeptide and tetrapeptide murein units (uncrosslinked, middle of chain) → D-Alanine + Two linked disacharide tetrapeptide murein units (uncrosslinked, middle of chain)  (periplasm)
   Genes: WP_067654536.1 or WP_067664316.1

9. Murein L,D-carboxypeptidase (murein4p4p) (periplasm) (MLDCP1Bpp), EC 3.4.17.13
   H2O + Two linked disacharide tetrapeptide murein units (uncrosslinked, middle of chain) → D-Alanine + Two linked disacharide tetrapeptide and tripeptide murein units (uncrosslinked, middle of chain)  (periplasm)

10. Murein polymerizing transglycosylase 2 (three linked units) (MPTG2)
   Undecaprenyl-diphospho-N-acetylmuramoyl-(N-acetylglucosamine)-L-ala-D-glu-meso-2,6-diaminopimeloyl-D-ala-D-ala [cytosol] + Two linked disacharide pentapeptide murein units (uncrosslinked, middle of chain) [periplasm] → H+ [cytosol] + Undecaprenyl diphosphate [cytosol] + Three linked disacharide pentapeptide murein units (uncrosslinked, middle of chain) [periplasm]
   Genes: WP_067662444.1 or WP_067665865.1 or (WP_067662444.1 and WP_067664210.1) or (WP_067664210.1 and WP_067665865.1)

11. Murein crosslinking transpeptidase 1A:(A2pm->D-ala) (periplasm) (MCTP2App)
   Three linked disacharide pentapeptide murein units (uncrosslinked, middle of chain) → 2 D-Alanine + Three disacharide linked murein units (pentapeptide crosslinked tetrapeptide (A2pm->D-ala) tetrapeptide corsslinked tetrapeptide (A2pm->D-ala)) (middle of chain)  (periplasm)
   Genes: WP_067661588.1 or WP_067662444.1 or WP_067664309.1 or WP_067665865.1

12. Murein D,D-carboxypeptidase (murein5px4px4p) (periplasm) (MDDCP2pp), EC 3.4.16.4
   H2O + Three disacharide linked murein units (pentapeptide crosslinked tetrapeptide (A2pm->D-ala) tetrapeptide corsslinked tetrapeptide (A2pm->D-ala)) (middle of chain) → D-Alanine + Three disacharide linked murein units (tetrapeptide crosslinked tetrapeptide (A2pm->D-ala) & tetrapeptide corsslinked tetrapeptide (A2pm->D-ala)) (middle of chain)  (periplasm)
   Genes: WP_067654536.1 or WP_067664316.1

Genes: WP_067661588.1, WP_067662444.1, WP_067664309.1, WP_067665865.1, WP_067654536.1, WP_067664316.1, WP_067664210.1